MapMan bin: Protein modification > acetylation > NatA N-terminal acetylase complex > auxiliary component NAA15
Species: Citrus clementina
Database: MapMan bin assignment (PLAZA 5.0)
Identifier: 18.2.1.2
Parent bin: Protein modification > acetylation > NatA N-terminal acetylase complex

Genes assigned to this bin (1):
- LOC18036777 (N-terminal acetyltransferase A complex auxiliary subunit NAA15)
